Histidine metabolism in Sulfitobacter donghicola DSW 25 KCTC 12864 JCM 14565
Subsystem of EMBL GEMs Sulfitobacter donghicola DSW 25 KCTC 12864 JCM 14565, a genome-scale metabolic model of Sulfitobacter donghicola DSW 25 KCTC 12864 JCM 14565. It holds 12 reactions and 13 genes.
The model file names no subsystems; reactions are grouped by the subsystem or pathway that their identifiers have in BiGG, VMH, KEGG or MetaCyc, so a group may be only a fragment of its pathway.

1. Allantoate amidinohydrolase  reversible (ALLTAHr), EC 3.5.3.4
   Allantoate + H2O ⇌ (-)-Ureidoglycolate + Urea  (cytosol)

2. N-Formyl-L-glutamate amidohydrolase (NFORGLUAH), EC 3.5.1.68
   H2O + N-Formyl-L-glutamate → Formate + L-Glutamate + 2 H+  (cytosol)
   Genes: WP_025058715.1

3. Histidinol-phosphate transaminase (HSTPT), EC 2.6.1.9
   L-Glutamate + 3-(Imidazol-4-yl)-2-oxopropyl phosphate → 2-Oxoglutarate + L-Histidinol phosphate  (cytosol)
   Genes: WP_025059683.1 or WP_025060044.1

4. Histidinol-phosphatase (HISTP), EC 3.1.3.15
   H2O + L-Histidinol phosphate → L-Histidinol + Phosphate  (cytosol)
   Genes: WP_025060056.1

5. Histidinol dehydrogenase (HISTD), EC 1.1.1.23
   H2O + L-Histidinol + 2 NAD+ → 3 H+ + L-Histidine + 2 NADH  (cytosol)
   Genes: WP_025058389.1

6. Phosphoribosylpyrophosphate synthetase (PRPPS), EC 2.7.6.1
   ATP + Alpha-D-Ribose 5-phosphate ⇌ AMP + H+ + 5-Phospho-alpha-D-ribose 1-diphosphate  (cytosol)
   Genes: WP_025059701.1

7. ATP phosphoribosyltransferase (ATPPRT), EC 2.4.2.17
   ATP + 5-Phospho-alpha-D-ribose 1-diphosphate → Diphosphate + 1-(5-Phosphoribosyl)-ATP  (cytosol)
   Genes: WP_025058597.1

8. Phosphoribosyl-ATP pyrophosphatase (PRATPP), EC 3.6.1.31
   H2O + 1-(5-Phosphoribosyl)-ATP → H+ + Diphosphate + 1-(5-Phosphoribosyl)-AMP  (cytosol)
   Genes: WP_025060170.1 or WP_025060764.1

9. Phosphoribosyl-AMP cyclohydrolase (PRAMPC), EC 3.5.4.19
   H2O + 1-(5-Phosphoribosyl)-AMP → 1-(5-Phosphoribosyl)-5-[(5-phosphoribosylamino)methylideneamino]imidazole-4-carboxamide  (cytosol)
   Genes: WP_025060170.1 or WP_025060764.1

10. 1-(5-phosphoribosyl)-5-[(5-phosphoribosylamino)methylideneamino)imidazole-4-carboxamide isomerase (PRMICI), EC 5.3.1.16
   1-(5-Phosphoribosyl)-5-[(5-phosphoribosylamino)methylideneamino]imidazole-4-carboxamide ⇌ 5-[(5-phospho-1-deoxyribulos-1-ylamino)methylideneamino]-1-(5-phosphoribosyl)imidazole-4-carboxamide  (cytosol)
   Genes: WP_025060172.1

11. Imidazole-glycerol-3-phosphate synthase (IG3PS), EC 4.1.3.-
   L-Glutamine + 5-[(5-phospho-1-deoxyribulos-1-ylamino)methylideneamino]-1-(5-phosphoribosyl)imidazole-4-carboxamide → 5-Amino-1-(5-Phospho-D-ribosyl)imidazole-4-carboxamide + D-erythro-1-(Imidazol-4-yl)glycerol 3-phosphate + L-Glutamate + H+  (cytosol)
   Genes: WP_025060171.1 and WP_025060174.1

12. Imidazoleglycerol-phosphate dehydratase (IGPDH), EC 4.2.1.19
   D-erythro-1-(Imidazol-4-yl)glycerol 3-phosphate → H2O + 3-(Imidazol-4-yl)-2-oxopropyl phosphate  (cytosol)
   Genes: WP_025060175.1

Genes: WP_025058597.1, WP_025058389.1, WP_025060056.1, WP_025059683.1, WP_025060044.1, WP_025060171.1, WP_025060174.1, WP_025060175.1, WP_025058715.1, WP_025060170.1, WP_025060764.1, WP_025060172.1, WP_025059701.1